Pyrroloquinoline quinone biosynthesis in Pantoea cypripedii

Class: Cofactor biosynthesis. Proteins placed by automatic annotation (unreviewed entries).

Member: pyrroloquinoline-quinone synthase (EC 1.3.3.11). Genes: pqqC (HA50_09155, A0A1X1EU28)
  6-(2-amino-2-carboxyethyl)-7,8-dioxo-1,2,3,4,7,8-hexahydroquinoline-2,4-dicarboxylate + 3 O2 = pyrroloquinoline quinone + 2 H2O2 + 2 H2O + H(+) [RHEA:10692]
Member: PqqA peptide cyclase (EC 1.21.98.4). Genes: pqqE (HA50_09165, A0A1X1EU30)
  [PQQ precursor protein] + S-adenosyl-L-methionine = E-Y cross-linked-[PQQ precursor protein] + 5'-deoxyadenosine + L-methionine + H(+) [RHEA:56836]
Other members. Genes: HA50_09170 (A0A1X1EU09), pqqD (HA50_09160, A0A1X1EU66), pqqB (HA50_09150, A0A1X1EUR1)
